One subsystem of Hypericibacter-adhaerens (paromita98/RECONSTRUCTION-OF-GENOME-SCALE-METABOLIC-MODEL), a genome-scale metabolic model of Hypericibacter adhaerens: 4 reactions and 2 genes.

1. GDP-mannose 4,6-hydro-lyase (GDP-4-dehydro-6-deoxy-D-mannose-forming), EC 4.2.1.47
   GDP-mannose → H2O + GDP-4-dehydro-D-rhamnose  (cytosol)
   Genes: NZ_CP042582_1_918857_919879

2. GDP-L-fucose:NADP+ 4-oxidoreductase (3,5-epimerizing), EC 1.1.1.271
   NADP + GDP-L-fucose ⇌ H+ + NADPH + GDP-4-dehydro-D-rhamnose  (cytosol)
   Genes: NZ_CP042582_1_920065_920967

3. rxn04865, EC 1.1.1.271
   GDP-4-dehydro-D-rhamnose ⇌ GDP-4-keto-6-L-deoxygalactose  (cytosol)
   Genes: NZ_CP042582_1_920065_920967

4. rxn04866, EC 1.1.1.271
   H+ + NADPH + GDP-4-keto-6-L-deoxygalactose ⇌ NADP + GDP-L-fucose  (cytosol)
   Genes: NZ_CP042582_1_920065_920967

Genes: NZ_CP042582_1_918857_919879, NZ_CP042582_1_920065_920967

Subsystem: GDP-L-fucose biosynthesis I (from GDP-D-mannose)